MapMan bin: Secondary metabolism > terpenoids > methylerythritol phosphate (MEP) pathway
Species: Setaria italica
Database: MapMan bin assignment (PLAZA 5.0)
Identifier: 9.1.2
Parent bin: Secondary metabolism > terpenoids
Child terms with annotated genes: Secondary metabolism > terpenoids > methylerythritol phosphate (MEP) pathway > 1-deoxy-d-xylulose 5-phosphate import (3); Secondary metabolism > terpenoids > methylerythritol phosphate (MEP) pathway > 1-deoxy-D-xylulose 5-phosphate synthase (DXS) (3); Secondary metabolism > terpenoids > methylerythritol phosphate (MEP) pathway > 1-deoxy-D-xylulose 5-phosphate reductase (DXR) (1); Secondary metabolism > terpenoids > methylerythritol phosphate (MEP) pathway > 4-diphosphocytidyl-2-C-methyl-D-erythritol synthase (1); Secondary metabolism > terpenoids > methylerythritol phosphate (MEP) pathway > 4-diphosphocytidyl-2-C-methyl-D-erythritol kinase (1); Secondary metabolism > terpenoids > methylerythritol phosphate (MEP) pathway > 2-C-methyl-D-erythritol 2,4-cyclodiphosphate synthase (1); Secondary metabolism > terpenoids > methylerythritol phosphate (MEP) pathway > 4-hydroxy-3-methylbut-2-enyl diphosphate synthase (1); Secondary metabolism > terpenoids > methylerythritol phosphate (MEP) pathway > 4-hydroxy-3-methylbut-2-enyl diphosphate reductase (2)

Secondary metabolism > terpenoids > methylerythritol phosphate (MEP) pathway > 1-deoxy-d-xylulose 5-phosphate import (3):
- Seita.2G408100
- Seita.3G008600
- Seita.3G402400

Secondary metabolism > terpenoids > methylerythritol phosphate (MEP) pathway > 1-deoxy-D-xylulose 5-phosphate synthase (DXS) (3):
- Seita.4G031100
- Seita.3G245500
- Seita.2G068200

Secondary metabolism > terpenoids > methylerythritol phosphate (MEP) pathway > 1-deoxy-D-xylulose 5-phosphate reductase (DXR) (1):
Seita.5G071800

Secondary metabolism > terpenoids > methylerythritol phosphate (MEP) pathway > 4-diphosphocytidyl-2-C-methyl-D-erythritol synthase (1):
- Seita.5G407200

Secondary metabolism > terpenoids > methylerythritol phosphate (MEP) pathway > 4-diphosphocytidyl-2-C-methyl-D-erythritol kinase (1):
Seita.5G351100

Secondary metabolism > terpenoids > methylerythritol phosphate (MEP) pathway > 2-C-methyl-D-erythritol 2,4-cyclodiphosphate synthase (1):
Seita.1G272600

Secondary metabolism > terpenoids > methylerythritol phosphate (MEP) pathway > 4-hydroxy-3-methylbut-2-enyl diphosphate synthase (1):
Seita.1G223900

Secondary metabolism > terpenoids > methylerythritol phosphate (MEP) pathway > 4-hydroxy-3-methylbut-2-enyl diphosphate reductase (2):
- Seita.9G105600
- Seita.9G105500
